L-serine biosynthesis in Promicromonospora sukumoe

Class: Amino-acid biosynthesis. Proteins placed by automatic annotation (unreviewed entries).

Sub-pathway: L-serine from 3-phospho-D-glycerate
Step 1 of 3: phosphoglycerate dehydrogenase (EC 1.1.1.95); 2-oxoglutarate reductase (EC 1.1.1.399). Genes: FHX71_000948 (A0A7W3J650)
  (2R)-3-phosphoglycerate + NAD(+) = 3-phosphooxypyruvate + NADH + H(+) [RHEA:12641]
  (R)-2-hydroxyglutarate + NAD(+) = 2-oxoglutarate + NADH + H(+) [RHEA:49612]
Step 2 of 3: phosphoserine transaminase (EC 2.6.1.52). Genes: FHX71_004320 (A0A7W3PG79)
  O-phospho-L-serine + 2-oxoglutarate = 3-phosphooxypyruvate + L-glutamate [RHEA:14329]
  4-(phosphooxy)-L-threonine + 2-oxoglutarate = (R)-3-hydroxy-2-oxo-4-phosphooxybutanoate + L-glutamate [RHEA:16573]
Step 3 of 3: phosphoserine phosphatase (EC 3.1.3.3). Genes: FHX71_001335 (A0A7W3J6W4)
  O-phospho-L-serine + H2O = L-serine + phosphate [RHEA:21208]
  O-phospho-D-serine + H2O = D-serine + phosphate [RHEA:24873]
